One subsystem of Gut microbiome atlas model msp_0269, a genome-scale metabolic model of unclassified Clostridiales 5 (metagenomic species pangenome msp_0269): 12 reactions.
The model file names no subsystems; reactions are grouped by the subsystem or pathway that their identifiers have in BiGG, VMH, KEGG or MetaCyc, so a group may be only a fragment of its pathway.

reaction | equation | compartment | EC | gene rule | PMID
L-Arogenate hydro-lyase (decarboxylating) | H+ + Pretyrosine => H2O + CO2 + L-Phenylalanine | cytosol | 4.2.1.51, 4.2.1.91 | - | -
N-(5-Phospho-D-ribosyl)anthranilate:pyrophosphate | Anthranilate + PRPP => PPi + N-5-phosphoribosyl-anthranilate | cytosol | 2.4.2.18 | - | -
Phosphoenolpyruvate:D-erythrose-4-phosphate | H2O + Phosphoenolpyruvate + D-Erythrose4-phosphate => Phosphate + H+ + DAHP | cytosol | 2.5.1.54, 4.1.2.15 | - | -
2-Dehydro-3-deoxy-D-arabino-heptonate 7-phosphate phosphate-lyase | DAHP => Phosphate + H+ + 5-Dehydroquinate | cytosol | 4.2.3.4, 4.6.1.3 | - | -
3-Dehydroquinate hydro-lyase | 5-Dehydroquinate => H2O + 3-Dehydroshikimate | cytosol | 4.2.1.10 | - | -
Shikimate:NADP+ 5-oxidoreductase | NADP + Shikimate <=> NADPH + H+ + 3-Dehydroshikimate | cytosol | 1.1.1.25, 1.1.1.282 | - | -
ATP:shikimate 3-phosphotransferase | ATP + Shikimate => ADP + 3-phosphoshikimate | cytosol | 2.7.1.71 | - | -
Phosphoenolpyruvate:3-phosphoshikimate | Phosphoenolpyruvate + 3-phosphoshikimate <=> Phosphate + H+ + 5-O--1-Carboxyvinyl-3-phosphoshikimate | cytosol | 2.5.1.19 | - | -
5-O-(1-Carboxyvinyl)-3-phosphoshikimate phosphate-lyase | 5-O--1-Carboxyvinyl-3-phosphoshikimate => Phosphate + H+ + Chorismate | cytosol | 4.2.3.5 | - | -
Chorismate pyruvatemutase | Chorismate => Prephenate | cytosol | 5.4.99.5 | - | -
Prephenate hydro-lyase (decarboxylating) | H+ + Prephenate => H2O + CO2 + Phenylpyruvate | cytosol | 4.2.1.51, 4.2.1.91 | - | -
Prephenate:NAD+ oxidoreductase(decarboxylating) | NAD + Prephenate => NADH + CO2 + p-hydroxyphenylpyruvate | cytosol | 1.3.1.12, 1.3.1.43, 1.3.1.52 | - | -

Subsystem: Phenylalanine, tyrosine and tryptophan biosynthesis